Pathway: Steroid degradation - Enterobacter hormaechei subsp. hormaechei
KEGG pathway eclz00984
Organism: Enterobacter hormaechei subsp. hormaechei (Prokaryotes > Bacteria > Enterobacteria > Enterobacter)
Genes are placed on KEGG's reference pathway by orthology. The organism may not use every step.
Class: Metabolism > Xenobiotics biodegradation and metabolism

Reactions:
- 3-[(3aS,4S,5R,7aS)-5-Hydroxy-7a-methyl-1-oxooctahydro-1H-inden-4-yl]-3-oxopropanoyl-CoA => Acetyl-CoA + (3aS,4S,5R,7aS)-5-Hydroxy-7a-methyl-1-oxooctahydro-1H-indene-4-carboxyl-CoA. 3-[(3aS,4S,5R,7aS)-5-Hydroxy-7a-methyl-1-oxooctahydro-1H-inden-4-yl]-3-oxopropanoyl-CoA + CoA <=> (3aS,4S,5R,7aS)-5-Hydroxy-7a-methyl-1-oxooctahydro-1H-indene-4-carboxyl-CoA + Acetyl-CoA (R13479, EC 2.3.1.16). Catalysed by acetyl-CoA acyltransferase: fadI (LI64_15045), fadA (LI64_20920).
- 9-Carboxy-6-methyl-3,7-dioxononanoyl-CoA => Acetyl-CoA + 7-Carboxy-4-methyl-5-oxoheptanoyl-CoA. 9-Carboxy-6-methyl-3,7-dioxononanoyl-CoA + CoA <=> 7-Carboxy-4-methyl-5-oxoheptanoyl-CoA + Acetyl-CoA (R13483, EC 2.3.1.16). Catalysed by acetyl-CoA acyltransferase: fadI, fadA.
- 3,24-Dioxocholest-4-en-26-oyl-CoA => Propanoyl-CoA + 3-Oxochol-4-en-24-oyl-CoA. 3,24-Dioxocholest-4-en-26-oyl-CoA + CoA <=> 3-Oxochol-4-en-24-oyl-CoA + Propanoyl-CoA (R13467, EC 2.3.1.16). Catalysed by acetyl-CoA acyltransferase: fadI, fadA.
- 3,22-Dioxochol-4-en-24-oyl-CoA => Acetyl-CoA + 3-Oxopregnene-20-carboxyl-CoA. 3,22-Dioxochol-4-en-24-oyl-CoA + CoA <=> 3-Oxopregnene-20-carboxyl-CoA + Acetyl-CoA (R13471, EC 2.3.1.16). Catalysed by acetyl-CoA acyltransferase: fadI, fadA.

Compounds on the reference map, across all species:
Pyruvate; Acetyl-CoA; Succinyl-CoA; Propanoyl-CoA; Cholesterol; Androstenedione; Propanal; Testosterone; Cholest-4-en-3-one; 5alpha-Androstane-3,17-dione; Dehydroepiandrosterone; 3,4-Dihydroxy-9,10-secoandrosta-1,3,5(10)-triene-9,17-dione; 3-Hydroxy-5,9,17-trioxo-4,5:9,10-disecoandrosta-1(10),2-dien-4-oate; 4-Hydroxy-2-oxohexanoic acid; Epiandrosterone; 2-Hydroxy-cis-hex-2,4-dienoate; 9alpha-Hydroxyandrosta-1,4-diene-3,17-dione; 3-Hydroxy-9,10-secoandrosta-1,3,5(10)-triene-9,17-dione; Androsta-1,4-diene-3,17-dione; 3-[(3aS,4S,7aS)-7a-Methyl-1,5-dioxo-octahydro-1H-inden-4-yl]propanoate; 5-Androstene-3,17-dione; 3-[(3aS,4S,7aS)-7a-Methyl-1,5-dioxo-octahydro-1H-inden-4-yl]propanoyl-CoA; (25R)-3-Oxocholest-4-en-26-oate; (25S)-3-Oxocholest-4-en-26-oyl-CoA; Delta4-Dafachronic acid; 3-Oxochol-4-en-24-oyl-CoA; 3-[(3aS,4S,5R,7aS)-5-Hydroxy-7a-methyl-1-oxooctahydro-1H-inden-4-yl]propanoyl-CoA; (2E)-3-[(3aS,4S,5R,7aS)-5-Hydroxy-7a-methyl-1-oxooctahydro-1H-inden-4-yl]prop-2-enoyl-CoA; 3-[(3aS,4S,5R,7aS)-5-Hydroxy-7a-methyl-1-oxooctahydro-1H-inden-4-yl]-3-hydroxypropanoyl-CoA; 3-[(3aS,4S,5R,7aS)-5-Hydroxy-7a-methyl-1-oxooctahydro-1H-inden-4-yl]-3-oxopropanoyl-CoA; (3aS,4S,5R,7aS)-5-Hydroxy-7a-methyl-1-oxooctahydro-1H-indene-4-carboxyl-CoA; (7aS)-7a-Methyl-1,5-dioxo-2,3,5,6,7,7a-hexahydro-1H-indene-4-carboxyl-CoA; 3-Oxocholest-4,24-dien-26-oyl-CoA; (25R)-3-Oxocholest-4-en-26-oyl-CoA; 24-Hydroxy-3-oxocholest-4-en-26-oyl-CoA; 3,24-Dioxocholest-4-en-26-oyl-CoA; 3-Oxochol-4,22-dien-24-oyl-CoA; (22S)-Hydroxy-3-oxochol-4-en-24-oyl-CoA; 3,22-Dioxochol-4-en-24-oyl-CoA; 3-Oxopregnene-20-carboxyl-CoA; 3-Oxo-4,17-pregnadiene-20-carboxyl-CoA; 17-Hydroxy-3-oxo-4-pregnene-20-carboxyl-CoA; (3R)-2-(2-carboxyethyl)-3-methyl-6-oxocyclohex-1-ene-1-carboxyl-CoA; 9-Carboxy-6-methyl-3,7-dioxononanoyl-CoA; 7-Carboxy-4-methyl-5-oxoheptanoyl-CoA; (2E)-7-Carboxy-4-methyl-5-oxohept-2-enoyl-CoA; 7-Carboxy-3-hydroxy-4-methyl-5-oxoheptanoyl-CoA; 7-Carboxy-4-methyl-3,5-dioxoheptanoyl-CoA; 5-Carboxy-2-methyl-3-oxopentanoyl-CoA

Related pathways:
- Glycolysis / Gluconeogenesis; Citrate cycle (TCA cycle); Propanoate metabolism
